Urate degradation in Actinomadura logoneensis

Class: Purine metabolism. Proteins placed by automatic annotation (unreviewed entries).

Sub-pathway: (S)-allantoin from urate
Step 1 of 3: factor independent urate hydroxylase (EC 1.7.3.3). Genes: pucL (DZF91_02745, A0A372JT54)
  urate + O2 + H2O = 5-hydroxyisourate + H2O2 [RHEA:21368]
